335286.3 (emmamglass/ProbioticsAndWomensHealth): Butanoate metabolism
Organism: Brucella oryzae
5 reactions and 7 genes.
The model file names no subsystems; reactions are grouped by the subsystem or pathway that their identifiers have in BiGG, VMH, KEGG or MetaCyc, so a group may be only a fragment of its pathway.
The model names genes by KEGG entries, such as psei:GCE65_13300. These are probably homologs, not this organism's own genes.

1. (S,S)-Butane-2,3-diol:NAD+ oxidoreductase (rxn01686_c), EC 1.1.1.76
   (S,S)-2,3-Butanediol + NAD ⇌ NADH + H+ + ACTN  (cytosol)
   Genes: psei:GCE65_13300 or ops:A8A54_04350 or nno:NONO_c27170 or dbr:Deba_1113

2. Acetoin:NAD+ oxidoreductase (rxn01685_c), EC 1.1.1.-, 1.1.1.304, 1.1.1.5
   ACTN + NAD ⇌ DTYL + NADH + H+  (cytosol)
   Genes: psei:GCE65_13300 or ops:A8A54_04350 or nno:NONO_c27170 or dbr:Deba_1113

3. (R)-Acetoin:NAD+ oxidoreductase (rxn15373_c), EC 1.1.1.303
   (-)-acetoin + NAD ⇌ NADH + H+ + DTYL  (cytosol)
   Genes: ops:A8A54_04350 or msed:E3O41_12960 or oan:Oant_3582

4. (R,R)-Butane-2,3-diol:NAD+ oxidoreductase (rxn02112_c), EC 1.1.1.4
   BDOH + NAD ⇌ NADH + H+ + ACTN  (cytosol)
   Genes: ops:A8A54_04350 or msed:E3O41_12960 or oan:Oant_3582

5. Acetoacetate:CoA ligase (AMP-forming) (rxn00988_c), EC 6.2.1.16
   ATP + CoA + Acetoacetate → PPi + AMP + H+ + Acetoacetyl-CoA  (cytosol)
   Genes: oan:Oant_0036

Genes: psei:GCE65_13300, ops:A8A54_04350, nno:NONO_c27170, dbr:Deba_1113, msed:E3O41_12960, oan:Oant_3582, oan:Oant_0036